Organism: Hipposideros armiger. Proteins placed by automatic annotation (unreviewed entries).

Sub-pathway: phosphatidylethanolamine from CDP-diacylglycerol
Step 2 of 2: phosphatidylserine decarboxylase (EC 4.1.1.65). Genes: PISD (A0A8B7RC42)
  a 1,2-diacyl-sn-glycero-3-phospho-L-serine + H(+) = a 1,2-diacyl-sn-glycero-3-phosphoethanolamine + CO2 [RHEA:20828]

Sub-pathway: phosphatidylethanolamine from ethanolamine
Step 2 of 3: ethanolamine-phosphate cytidylyltransferase (EC 2.7.7.14). Genes: PCYT2 (A0A8B7SVD7)
  phosphoethanolamine + CTP + H(+) = CDP-ethanolamine + diphosphate [RHEA:24592]

Not placed at a step:
Other members. Genes: PCYT2 (A0A8B7SVD9)

Pathway: phosphatidylethanolamine biosynthesis (phospholipid metabolism) in Hipposideros armiger.
